Target: Litaf
Organism: Mus musculus (translated from human by orthology)
Evidence: text mining, prediction, high-throughput screens or automatic expansion of pathway diagrams; not curated as such by hand
Identifier: Q9JLJ0
Protein name: Lipopolysaccharide-induced tumor necrosis factor-alpha factor homolog

Text-mined or predicted regulation:
1. Litaf (Lipopolysaccharide-induced tumor necrosis factor-alpha factor homolog) induces transcription of Litaf [ExTRI; PMID 16954198, 21836606, 23795761]
2. Tbp (TATA-box-binding protein) induces transcription of Litaf [ExTRI; PMID 1990276, 7862148]
3. Atf4 (Cyclic AMP-dependent transcription factor ATF-4) induces transcription of Litaf [ExTRI; PMID 18940792]
4. Ddit3 (DDIT3 upstream open reading frame protein) induces transcription of Litaf [ExTRI; PMID 18940792]
5. Ddit3 (DNA damage-inducible transcript 3 protein) induces transcription of Litaf [ExTRI; PMID 18940792]
6. Esr1 (Estrogen receptor) induces transcription of Litaf [ExTRI, PAZAR, DoRothEA confidence D; PMID 7862148]
7. Fos (Protein c-Fos) induces transcription of Litaf [ExTRI, PAZAR, DoRothEA confidence D; PMID 9632777]
8. Irf3 (Interferon regulatory factor 3) induces transcription of Litaf [ExTRI; PMID 16186222]
9. Mafg (Transcription factor MafG) induces transcription of Litaf [ExTRI; PMID 16738329]
10. Ncor2 induces transcription of Litaf [ExTRI; PMID 14739255]
11. Nr2f2 (COUP transcription factor 2) induces transcription of Litaf [ExTRI; PMID 14739255]
12. Runx1 induces transcription of Litaf [ARACNe-GTEx, ExTRI, ReMap, DoRothEA confidence C; PMID 21836606]
13. Sp1 induces transcription of Litaf [ENCODE-distal, ExTRI, ReMap, DoRothEA confidence D; PMID 1730658]
14. Tcf3 induces transcription of Litaf [ExTRI, JASPAR, ReMap, DoRothEA confidence C; PMID 9632777]
15. Usf1 (Upstream stimulatory factor 1) induces transcription of Litaf [ENCODE-distal, ExTRI, ReMap, DoRothEA confidence D; PMID 1549117]
16. Wt1 induces transcription of Litaf [ExTRI; PMID 8530399]
17. Transcription factors without a cited paper, each regulates transcription of Litaf: Adnp, Arid2, Arid3a, Atf1, Atf3, Atf7, Bach2, Bhlhe40, Cbx2, Cebpb, Creb1, Ehf, Elf1, Epas1, Esrra, Fli1, Gm28047, Grhl2, Ikzf1, Jun, Jund, Kdm5b, Klf1, Klf4, Klf6, Max, Maz, Mbd1, Mbd3, Mef2c, Mnt, Myb, Myc, Ncoa1, Nfe2, Nfe2l2, Nr2f6, Nr3c1, Pbx2, Rbpj, Rfx5, Runx3, Snai2, Sox6, Spi1, Srf, Tbx21, Terf1, Tfap4, Tp63, Tp73, Usf2, Zeb1, Zeb2, Zfp273, Zfp384, Zfp457, Zfp58, Zfp595, Zfp644, Zfp708, Zfp738, Zfp85, Zhx1, Znf143, Znf24, Znf318, Znf728, Znf750 [ReMap, DoRothEA confidence D]; Batf, Bcl11a, Ep300, Irf4, Mef2a, Nanog, Pax5, Rad21 [ENCODE-distal]; Cebpa, Mitf, Stat1 [PAZAR, ReMap, DoRothEA confidence B]; Crem, Irf1, Rela, Stat5a, Tead4 [ARACNe-GTEx, ReMap, DoRothEA confidence C]; Ctcf, E2f1, E2f4, Egr1, Foxa1, Gata3, Hnf4a [PAZAR, DoRothEA confidence D]; Ebf1, Tcf12 [ENCODE-distal, ReMap, DoRothEA confidence D]; Ets1 [ARACNe-GTEx, PAZAR, DoRothEA confidence D]; Fosl1 [JASPAR, ReMap, DoRothEA confidence C]; Neurod1 [HOCOMOCO, JASPAR, ReMap, DoRothEA confidence C]; Tfap2c [JASPAR, PAZAR, ReMap, DoRothEA confidence B]